Organism: Quercus lobata
Source: MapMan bin assignment (PLAZA 5.0)

Regulatory (6):
LOC115978953 LOC115991977 E12A11 LOC115954085 LOC115992019 BFT

MapMan bin: Multi-process regulation > PEB protein-dependent signalling
Identifier: 27.8
Parent bin: Multi-process regulation
Child terms with annotated genes: Multi-process regulation > PEB protein-dependent signalling > regulatory protein (PEBP) (6)
